Organism: Mus musculus (translated from human by orthology)

Regulation collected from pathway and interaction resources:
1. Binding partners, no direction known: Spag8 [HuRI, IntAct; PMID 32296183]; Traf2 [HuRI, IntAct; PMID 25416956, 32296183]

Target: Tekt3
Identifier: Q6X6Z7
Protein name: Tektin-3